Organism: Methylobacterium nodulans ORS 2060, genome GCF_000022085.1 (Alphaproteobacteria); 11 of 12 orthologous groups of one pathway present.

- ArgA, N-acetylglutamate synthase (COG1246; EC 2.3.1.1): MNOD_RS04035 (WP_015927563.1, 149 aa), MNOD_RS30025 (WP_015932724.1, 326 aa), MNOD_RS34425 (WP_015933577.1, 388 aa), MNOD_RS40400 (WP_012631380.1, 291 aa)
- ArgJ, Glutamate N-acetyltransferase (ornithine transacetylase) (COG1364; EC 2.3.1.1;EC 2.3.1.35): MNOD_RS08250 (WP_015928397.1, 416 aa)
- ArgB, N-acetylglutamate kinase (COG0548; EC 2.7.2.8): MNOD_RS06685 (WP_015928079.1, 304 aa)
- ArgC, N-acetyl-gamma-glutamylphosphate reductase (COG0002; EC 1.2.1.38): MNOD_RS25255 (WP_015931791.1, 315 aa)
- ArgD, Acetylornithine aminotransferase (COG4992; EC 2.6.1.11;EC 2.6.1.17): MNOD_RS35300 (WP_015933752.1, 397 aa)
- ArgE, Acetylornithine deacetylase (COG0624; EC 3.5.1.16): MNOD_RS06605 (WP_015928063.1, 376 aa), MNOD_RS13685 (WP_015929501.1, 427 aa), MNOD_RS13915 (WP_015929547.1, 460 aa), MNOD_RS17235 (WP_015930215.1, 380 aa), MNOD_RS17265 (WP_043748899.1, 473 aa), MNOD_RS17560 (WP_015930274.1, 400 aa), MNOD_RS22375 (WP_015931244.1, 410 aa), MNOD_RS25265 (WP_015931793.1, 377 aa), MNOD_RS28800 (WP_015932504.1, 412 aa), MNOD_RS35275 (WP_043752928.1, 394 aa), MNOD_RS38680 (WP_012631052.1, 415 aa), MNOD_RS39210 (WP_012631149.1, 87 aa), MNOD_RS40255 (WP_012631353.1, 373 aa)
- CarA, Carbamoylphosphate synthase small subunit (COG0505; EC 6.3.5.5): MNOD_RS21320 (WP_015931032.1, 405 aa)
- CarB, Carbamoylphosphate synthase large subunit (COG0458; EC 6.3.5.5): MNOD_RS20820 (WP_015930933.1, 1157 aa)
- ArgF, Ornithine carbamoyltransferase (COG0078; EC 2.1.3.3): MNOD_RS35295 (WP_015933751.1, 314 aa)
- ArgG, Argininosuccinate synthase (COG0137; EC 6.3.4.5): MNOD_RS34960 (WP_015933681.1, 413 aa)
- ArgH, Argininosuccinate lyase (COG0165; EC 4.3.2.1): MNOD_RS34525 (WP_015933598.1, 462 aa)
Not found in this genome: ArgD (COG0160)

Pathway or system: Arginine biosynthesis.
